Organism: Petunia axillaris
Source: MapMan bin assignment (PLAZA 5.0)

Genes assigned to this bin (1):
- Peaxi162Scf00140g01011

MapMan bin: Coenzyme metabolism > coenzyme A biosynthesis > dephospho-coenzyme A kinase
Identifier: 7.4.6
Parent bin: Coenzyme metabolism > coenzyme A biosynthesis
